MapMan bin: Secondary metabolism > terpenoids > terpene biosynthesis > mono-/sesquiterpene-/diterpene synthase
Species: Asparagus officinalis
Database: MapMan bin assignment (PLAZA 5.0)
Identifier: 9.1.4.2
Parent bin: Secondary metabolism > terpenoids > terpene biosynthesis

Genes assigned to this bin (7):
- evm.TU.AsparagusV1_06.244.V1.1
- evm.TU.AsparagusV1_03.1537.V1.1
- evm.TU.AsparagusV1_06.247.V1.1
- evm.TU.AsparagusV1_08.312.V1.1
- evm.TU.AsparagusV1_04.1754.V1.1
- evm.TU.AsparagusV1_06.240.V1.1
- evm.TU.AsparagusV1_06.243.V1.1
